Riboflavin biosynthesis in Chryseobacterium piperi

Class: Cofactor biosynthesis. Proteins placed by automatic annotation (unreviewed entries).

Sub-pathway: 2-hydroxy-3-oxobutyl phosphate from D-ribulose 5-phosphate
Step 1 of 1: 3,4-dihydroxy-2-butanone-4-phosphate synthase (EC 4.1.99.12). Genes: ribB (IQ37_14010, A0A086B480), ribB (IQ37_11800, A0A086BB08)
  D-ribulose 5-phosphate = (2S)-2-hydroxy-3-oxobutyl phosphate + formate + H(+) [RHEA:18457]

Sub-pathway: 5-amino-6-(D-ribitylamino)uracil from GTP
Step 1 of 4: GTP cyclohydrolase II (EC 3.5.4.25). Genes: ribA (IQ37_18655, A0A086AFB8)
  GTP + 4 H2O = 2,5-diamino-6-hydroxy-4-(5-phosphoribosylamino)-pyrimidine + formate + 2 phosphate + 3 H(+) [RHEA:23704]
Step 2 of 4: diaminohydroxyphosphoribosylaminopyrimidine deaminase (EC 3.5.4.26); 5-amino-6-(5-phosphoribosylamino)uracil reductase (EC 1.1.1.193). Genes: IQ37_15245 (A0A086AXH8)
  2,5-diamino-6-hydroxy-4-(5-phosphoribosylamino)-pyrimidine + H2O + H(+) = 5-amino-6-(5-phospho-D-ribosylamino)uracil + NH4(+) [RHEA:21868]
  5-amino-6-(5-phospho-D-ribitylamino)uracil + NADP(+) = 5-amino-6-(5-phospho-D-ribosylamino)uracil + NADPH + H(+) [RHEA:17845]

Sub-pathway: riboflavin from 2-hydroxy-3-oxobutyl phosphate and 5-amino-6-(D-ribitylamino)uracil
Step 1 of 2: 6,7-dimethyl-8-ribityllumazine synthase (EC 2.5.1.78). Genes: ribH (IQ37_01225, A0A086BNB4)
  (2S)-2-hydroxy-3-oxobutyl phosphate + 5-amino-6-(D-ribitylamino)uracil = 6,7-dimethyl-8-(1-D-ribityl)lumazine + phosphate + 2 H2O + H(+) [RHEA:26152]
